# Protein homeostasis > ubiquitin-proteasome system > ubiquitin-fold protein deconjugation > ubiquitin deconjugation > OTU deubiquitinase activities > deubiquitinase (OTU3-4)

Organism: Erigeron canadensis
Source: MapMan bin assignment (PLAZA 5.0)

Genes assigned to this bin (6):
- ECA232G4985
- ECA233G3574
- ECA233G4643
- ECA238G0447
- ECA248G1723
- ECA248G2751

Identifier: 19.2.3.1.2.3
Parent bin: Protein homeostasis > ubiquitin-proteasome system > ubiquitin-fold protein deconjugation > ubiquitin deconjugation > OTU deubiquitinase activities
